Carbohydrate-active enzymes of one genome, by CAZy family (locus or protein name [GenBank protein]).
Glycoside Hydrolases (GH) in 47 proteins; GlycosylTransferases (GT) in 42 proteins; Polysaccharide Lyases (PL) in 1 proteins; Carbohydrate Esterases (CE) in 3 proteins; Carbohydrate-Binding Modules (CBM) in 12 proteins

GH1
  OVA17_04415 [WAC69941.1]
  OVA17_07145 [WAC70465.1]
GH2
  OVA17_06450 [WAC70330.1]
GH3
  OVA17_03175 [WAC69709.1]
  OVA17_02350 [WAC69556.1]
  OVA17_00260 [WAC69174.1]
GH4
  OVA17_06485 [WAC70337.1]
GH5+CBM2
  OVA17_11600 [WAC70698.1]
GH6
  OVA17_08535 [WAC67666.1]
GH8
  OVA17_04395 [WAC69937.1]
GH13
  OVA17_16350 (TreS) [WAC69127.1]
  OVA17_13885 (GlgX) [WAC68672.1]
  OVA17_06795 [WAC70396.1]
  OVA17_08105 (TreY) [WAC67586.1]
  OVA17_01005 [WAC70629.1]
  OVA17_03565 [WAC69780.1]
  OVA17_03590 [WAC69784.1]
  OVA17_13880 [WAC70722.1]
GH15
  OVA17_01900 [WAC69470.1]
  OVA17_04930 [WAC70040.1]
GH30+CBM13
  OVA17_03780 [WAC69820.1]
GH31
  OVA17_03610 [WAC69788.1]
GH32
  OVA17_10860 [WAC68107.1]
GH35
  OVA17_03810 [WAC69824.1]
GH38
  OVA17_06490 [WAC70338.1]
  OVA17_01680 [WAC69429.1]
GH39+CBM35+CBM35+CBM35
  OVA17_03640 [WAC69794.1]
GH43
  OVA17_01285 [WAC69360.1]
  OVA17_05375 [WAC70123.1]
  OVA17_01290 [WAC69361.1]
GH43+GH43
  OVA17_03645 [WAC69795.1]
GH43+GH51
  OVA17_04190 [WAC69898.1]
GH51
  OVA17_03805 [WAC69823.1]
  OVA17_04175 [WAC69895.1]
GH63
  OVA17_03615 [WAC69789.1]
GH65
  OVA17_01620 [WAC69419.1]
GH76
  OVA17_10085 [WAC67960.1]
GH141+CBM108
  OVA17_06300 (fragment) [WAC70302.1]
GH146
  OVA17_01315 [WAC69366.1]
GH176
  OVA17_00530 [WAC69221.1]
GH193
  OVA17_02380 [WAC69561.1]
GHnc
  OVA17_03540 (fragment) [WAC70647.1]
GT2
  OVA17_09865 [WAC67920.1]
  OVA17_07630 [WAC70558.1]
  OVA17_09795 [WAC67906.1]
  OVA17_09870 [WAC67921.1]
  OVA17_04380 [WAC69934.1]
  OVA17_09840 [WAC67915.1]
  OVA17_12980 [WAC68504.1]
  OVA17_09725 (fragment) [WAC67892.1]
  OVA17_12550 [WAC68421.1]
  OVA17_16225 [WAC69103.1]
  OVA17_12110 [WAC68345.1]
  OVA17_08525 [WAC67664.1]
  OVA17_09620 [WAC67872.1]
  OVA17_09780 [WAC67903.1]
  OVA17_03500 [WAC69769.1]
GT4
  OVA17_09825 [WAC67912.1]
  OVA17_01805 [WAC69453.1]
  OVA17_08885 [WAC67729.1]
  OVA17_09845 [WAC67916.1]
  OVA17_12990 [WAC68506.1]
  OVA17_12970 [WAC68502.1]
  OVA17_16060 (GlgA) [WAC69071.1]
  OVA17_11075 [WAC68150.1]
  OVA17_04965 [WAC70659.1]
  OVA17_09835 [WAC67914.1]
  OVA17_04960 [WAC70045.1]
  OVA17_03520 [WAC69773.1]
GT11
  OVA17_09810 [WAC67909.1]
GT20
  OVA17_13355 (OtsA) [WAC68572.1]
GT26
  OVA17_12965 [WAC68501.1]
GT28
  OVA17_11790 [WAC68283.1]
GT35
  OVA17_10850 [WAC68105.1]
GT39
  OVA17_00240 [WAC69170.1]
GT51
  OVA17_01490 [WAC69397.1]
GT119
  OVA17_06030 [WAC70249.1]
  OVA17_11785 (FtsW) [WAC68282.1]
GTnc
  OVA17_03530 [WAC69775.1]
  OVA17_12975 [WAC68503.1]
  OVA17_04145 [WAC69889.1]
  OVA17_09820 [WAC67911.1]
  OVA17_09890 [WAC67924.1]
  OVA17_09720 [WAC67891.1]
CE7
  OVA17_04005 [WAC69861.1]
  OVA17_04200 [WAC69900.1]
CE9
  OVA17_05530 (NagA) [WAC70154.1]
CBM6
  OVA17_03920 [WAC69845.1]
CBM13
  OVA17_15270 [WAC68921.1]
CBM32+PL42
  OVA17_04030 [WAC69866.1]
CBM35
  OVA17_03885 [WAC69838.1]
CBM48+GH13
  OVA17_08110 (TreZ) [WAC70671.1]
  OVA17_08100 (GlgX) [WAC67585.1]
  OVA17_13875 (GlgB) [WAC68671.1]
CBM50+CBM50+GH184
  OVA17_11730 [WAC68274.1]

Name of this entry: Microbacterium sp. SL75.